Organism: Marinobacter oulmenensis. Proteins placed by automatic annotation (unreviewed entries).

Member: chorismate lyase (EC 4.1.3.40). Genes: ubiC (HNR38_000170, A0A840U484)
  chorismate = 4-hydroxybenzoate + pyruvate [RHEA:16505]
Member: 4-hydroxybenzoate polyprenyltransferase (EC 2.5.1.39). Genes: ubiA (HNR38_000169, A0A840UAK4)
  all-trans-octaprenyl diphosphate + 4-hydroxybenzoate = 4-hydroxy-3-(all-trans-octaprenyl)benzoate + diphosphate [RHEA:27782]
Member: 2-methoxy-6-polyprenyl-1,4-benzoquinol methylase (EC 2.1.1.201); demethylmenaquinone methyltransferase (EC 2.1.1.163). Genes: ubiE (HNR38_000324, A0A840UFB5)
  a 2-methoxy-6-(all-trans-polyprenyl)benzene-1,4-diol + S-adenosyl-L-methionine = a 5-methoxy-2-methyl-3-(all-trans-polyprenyl)benzene-1,4-diol + S-adenosyl-L-homocysteine + H(+) [RHEA:28286]
  a 2-demethylmenaquinol + S-adenosyl-L-methionine = a menaquinol + S-adenosyl-L-homocysteine + H(+) [RHEA:42640]
Member: 4-hydroxy-3-polyprenylbenzoate decarboxylase (EC 4.1.1.98). Genes: ubiD (HNR38_001368, A0A840U7G3)
  a 4-hydroxy-3-(all-trans-polyprenyl)benzoate + H(+) = a 2-(all-trans-polyprenyl)phenol + CO2 [RHEA:41680]
Member: 3-demethylubiquinol 3-O-methyltransferase (EC 2.1.1.64); 2-polyprenyl-6-hydroxyphenol methylase (EC 2.1.1.222). Genes: ubiG (HNR38_003366, A0A840UCM3)
  a 3-demethylubiquinol + S-adenosyl-L-methionine = a ubiquinol + S-adenosyl-L-homocysteine + H(+) [RHEA:44380]
  a 3-(all-trans-polyprenyl)benzene-1,2-diol + S-adenosyl-L-methionine = a 2-methoxy-6-(all-trans-polyprenyl)phenol + S-adenosyl-L-homocysteine + H(+) [RHEA:31411]
Other members. Genes: ubiB (HNR38_000322, A0A840U2E9), ubiV (HNR38_000512, A0A840U2W2), HNR38_000147 (A0A840U3G2), ubiT (HNR38_000550, A0A840U582), ubiU (HNR38_000511, A0A840U762), HNR38_000313 (A0A840UBH0), ubiJ (HNR38_000323, A0A840UBJ0), HNR38_000314 (A0A840UFA0), ubiK (HNR38_001334, A0A840UJA2)

Pathway: ubiquinone biosynthesis (cofactor biosynthesis) in Marinobacter oulmenensis.
